Purine nucleoside salvage in Gordonia rhizosphera NBRC 16068

Class: Purine metabolism. Proteins placed by automatic annotation (unreviewed entries).

Member: purine-nucleoside phosphorylase (EC 2.4.2.1). Genes: mtaP (GORHZ_126_00560, K6VWQ8)
  a purine D-ribonucleoside + phosphate = a purine nucleobase + alpha-D-ribose 1-phosphate [RHEA:19805]
Member: purine-nucleoside phosphorylase (EC 2.4.2.1). Genes: punA (GORHZ_018_00260, K6VNB6)
  a purine 2'-deoxy-D-ribonucleoside + phosphate = a purine nucleobase + 2-deoxy-alpha-D-ribose 1-phosphate [RHEA:36431]
